# Taurine and hypotaurine metabolism - Litorilituus sediminis
KEGG pathway lsd00430
Organism: Litorilituus sediminis (Prokaryotes > Bacteria > other Gammaproteobacteria > Litorilituus)
The steps and any description are KEGG's general ones. This genome's genes are matched to them by orthology.
Only part of this genome's gene assignments is listed here.
Class: Metabolism > Metabolism of other amino acids

[Phosphate acetyltransferase-acetate kinase pathway, acetyl-CoA => acetate (module M00579, complete in this genome)]
Step 1: Acetyl-CoA <=> Acetyl phosphate. Acetyl-CoA + Orthophosphate <=> CoA + Acetyl phosphate (R00230, EC 2.3.1.8). Catalysed by phosphate acetyltransferase: EMK97_02975.
Step 2: Acetyl phosphate <=> Acetate. ATP + Acetate <=> ADP + Acetyl phosphate (R00315, EC 2.7.2.1). Catalysed by acetate kinase: EMK97_02970.

[Further reactions]
- L-Glutamate => 2-Oxoglutarate. L-Glutamate + NAD+ + H2O <=> 2-Oxoglutarate + Ammonia + NADH + H+ (R00243, EC 1.4.1.2). Catalysed by glutamate dehydrogenase: EMK97_02510.
- Taurine => 5-L-Glutamyl-taurine. (5-L-Glutamyl)-peptide + Taurine <=> Peptide + 5-L-Glutamyl-taurine (R01687, EC 2.3.2.2). Catalysed by gamma-glutamyltranspeptidase / glutathione hydrolase: ggt (EMK97_02905), ggt (EMK97_07755).
- L-Alanine <=> Pyruvate. L-Alanine + NAD+ + H2O <=> Pyruvate + Ammonia + NADH + H+ (R00396, EC 1.4.1.1). Catalysed by alanine dehydrogenase: ald (EMK97_02375).

[Modules complete in this genome]
- Phosphate acetyltransferase-acetate kinase pathway, acetyl-CoA => acetate (M00579)
